TRANSCRIPTION_FACTOR_BBR/BPC
Theobroma cacao, PlantGSEA

Transcription related

Genes (4):
Thecc1EG016638, Thecc1EG034171, Thecc1EG006767, Thecc1EG011212
